Transport, periplasmatic in Escherichia coli FDAARGOS 170 (part 1 of 2)
Subsystem of AGORA2 Escherichia coli FDAARGOS 170, a genome-scale metabolic model of Escherichia coli FDAARGOS 170, version 2.01. It holds 448 reactions.

reaction | equation | compartment | EC | gene rule | PMID
1,5-Diaminopentane diffusion extracellular to periplasm | 1,5-Diaminopentane [extracellular space] <=> 1,5-Diaminopentane [periplasm] | several | - | - | -
Lysine/Cadaverine antiporter, periplasmatic | 1,5-Diaminopentane [cytosol] + H+ [periplasm] + L-lysine [periplasm] <=> 1,5-Diaminopentane [periplasm] + H+ [cytosol] + L-lysine [cytosol] | several | - | - | -
L-lysine reversible transport via proton symport, periplasmatic | H+ [periplasm] + L-lysine [periplasm] <=> H+ [cytosol] + L-lysine [cytosol] | several | - | - | -
L-lysine transport out via proton antiport (cytoplasm to extracellular), periplasmatic | H+ [periplasm] + L-lysine [cytosol] => H+ [cytosol] + L-lysine [periplasm] | several | - | - | -
L-lysine diffusion extracellular to periplasm | L-lysine [extracellular space] <=> L-lysine [periplasm] | several | - | - | -
L-lysine transport via ABC system, periplasmatic | ATP [cytosol] + H2O [cytosol] + L-lysine [periplasm] => ADP [cytosol] + H+ [cytosol] + L-lysine [cytosol] + phosphate [cytosol] | several | 3.6.3.21 | - | -
1,5-Diaminopentane (cadaverine) export, periplasmatic | 1,5-Diaminopentane [cytosol] => 1,5-Diaminopentane [periplasm] | several | - | - | -
meso-2,6-Diaminoheptanedioate diffusion extracellular to periplasm | meso-2,6-Diaminoheptanedioate [extracellular space] <=> meso-2,6-Diaminoheptanedioate [periplasm] | several | - | - | -
meso-2,6-Diaminoheptanedioate transport via proton symport, reversible, periplasmatic | meso-2,6-Diaminoheptanedioate [periplasm] + H+ [periplasm] <=> meso-2,6-Diaminoheptanedioate [cytosol] + H+ [cytosol] | several | - | - | -
2-Dehydro-3-deoxy-D-gluconate diffusion extracellular to periplasm | 2-Dehydro-3-deoxy-D-gluconate [extracellular space] <=> 2-Dehydro-3-deoxy-D-gluconate [periplasm] | several | - | - | -
2-dehydro-3-deoxy-D-gluconate transport via proton symport, reversible, periplasmatic | 2-Dehydro-3-deoxy-D-gluconate [periplasm] + H+ [periplasm] <=> 2-Dehydro-3-deoxy-D-gluconate [cytosol] + H+ [cytosol] | several | - | - | -
2-Hydroxyphenylacetate diffusion extracellular to periplasm | 2-Hydroxyphenylacetate [extracellular space] <=> 2-Hydroxyphenylacetate [periplasm] | several | - | - | -
2-Hydroxyphenylacetate transport in via proton symport reversible, periplasmatic | 2-Hydroxyphenylacetate [periplasm] + H+ [periplasm] <=> 2-Hydroxyphenylacetate [cytosol] + H+ [cytosol] | several | - | - | -
2-Oxobutanoate diffusion extracellular to periplasm | 2-Oxobutanoate [extracellular space] <=> 2-Oxobutanoate [periplasm] | several | - | - | -
2-Oxobutanoate transport via proton symport, reversible, periplasmatic | 2-Oxobutanoate [periplasm] + H+ [periplasm] <=> 2-Oxobutanoate [cytosol] + H+ [cytosol] | several | - | - | -
4-Aminobutanoate diffusion extracellular to periplasm | 4-Aminobutanoate [extracellular space] <=> 4-Aminobutanoate [periplasm] | several | - | - | -
4-aminobutyrate reversible transport in via proton symport, irreversible, periplasmatic | 4-Aminobutanoate [periplasm] + H+ [periplasm] => 4-Aminobutanoate [cytosol] + H+ [cytosol] | several | - | - | -
4-aminobutyrate/glutamate antiport, periplasmatic | 4-Aminobutanoate [cytosol] + L-glutamate [periplasm] <=> 4-Aminobutanoate [periplasm] + L-glutamate [cytosol] | several | - | - | -
4-Aminobenzoate diffusion extracellular to periplasm | 4-Aminobenzoate [extracellular space] <=> 4-Aminobenzoate [periplasm] | several | - | - | -
4-aminobenzoic acid transport via proton symport, periplasmatic | 4-Aminobenzoate [periplasm] + H+ [periplasm] => 4-Aminobenzoate [cytosol] + H+ [cytosol] | several | - | - | -
5-Methyltetrahydrofolate diffusion extracellular to periplasm | 5-Methyltetrahydrofolate [extracellular space] <=> 5-Methyltetrahydrofolate [periplasm] | several | - | - | -
7-Dehydrochenodeoxycholate diffusion extracellular to periplasm | 7-Dehydrochenodeoxycholate [extracellular space] <=> 7-Dehydrochenodeoxycholate [periplasm] | several | - | - | -
3alpha,12alpha-Dihydroxy-7-oxo-5beta-cholanate diffusion extracellular to periplasm | 3alpha,12alpha-Dihydroxy-7-oxo-5beta-cholanate [extracellular space] <=> 3alpha,12alpha-Dihydroxy-7-oxo-5beta-cholanate [periplasm] | several | - | - | -
Bile acid transport, 7-Dehydrocholate, periplasmatic | 3alpha,12alpha-Dihydroxy-7-oxo-5beta-cholanate [periplasm] + H+ [periplasm] <=> 3alpha,12alpha-Dihydroxy-7-oxo-5beta-cholanate [cytosol] + H+ [cytosol] | several | - | - | -
acetoacetate diffusion extracellular to periplasm | Acetoacetate [extracellular space] <=> Acetoacetate [periplasm] | several | - | - | -
Acetoacetate Transport via Proton Symport, periplasmatic | Acetoacetate [periplasm] + H+ [periplasm] <=> Acetoacetate [cytosol] + H+ [cytosol] | several | - | - | -
acetaldehyde diffusion extracellular to periplasm | Acetaldehyde [extracellular space] <=> Acetaldehyde [periplasm] | several | - | - | -
Acetaldehyde Reversible Transport, periplasmatic | Acetaldehyde [periplasm] <=> Acetaldehyde [cytosol] | several | - | - | -
N-acetyl-D-glucosamine diffusion extracellular to periplasm | N-acetyl-D-glucosamine [extracellular space] <=> N-acetyl-D-glucosamine [periplasm] | several | - | - | -
N-Acetyl-D-glucosamine transport via PEP:Pyr PTS, periplasmatic | N-acetyl-D-glucosamine [periplasm] + Phosphoenolpyruvate [cytosol] => N-acetyl-D-glucosamine 6-phosphate(2-) [cytosol] + Pyruvate [cytosol] | several | - | - | -
acetate diffusion extracellular to periplasm | Acetate [extracellular space] <=> Acetate [periplasm] | several | - | - | -
acetate transporter, periplasmatic | Acetate [periplasm] <=> Acetate [cytosol] | several | - | - | -
Adenosine diffusion extracellular to periplasm | Adenosine [extracellular space] <=> Adenosine [periplasm] | several | - | - | -
Adenosine Transport Cnt3, periplasmatic | Adenosine [periplasm] + H+ [periplasm] <=> Adenosine [cytosol] + H+ [cytosol] | several | - | - | -
Adenosylcobalamin diffusion extracellular to periplasm | Adenosylcobalamin [extracellular space] <=> Adenosylcobalamin [periplasm] | several | - | - | -
Adenosylcobalamin transport via ABC system, periplasmatic | Adenosylcobalamin [periplasm] + ATP [cytosol] + H2O [cytosol] => Adenosylcobalamin [cytosol] + ADP [cytosol] + H+ [cytosol] + phosphate [cytosol] | several | - | - | -
Release of B12 by SIMPle Diffusion, periplasmatic | Adenosylcobalamin [cytosol] => Adenosylcobalamin [periplasm] | several | - | - | -
2-Oxoglutarate diffusion extracellular to periplasm | 2-Oxoglutarate [extracellular space] <=> 2-Oxoglutarate [periplasm] | several | - | - | -
2-oxoglutarate reversible transport via symport, periplasmatic | 2-Oxoglutarate [periplasm] + H+ [periplasm] <=> 2-Oxoglutarate [cytosol] + H+ [cytosol] | several | - | - | -
L-alanyl-L-aspartate diffusion extracellular to periplasm | L-alanyl-L-aspartate [extracellular space] <=> L-alanyl-L-aspartate [periplasm] | several | - | - | -
L-alanyl-L-aspartate transport via ABC system, periplasmatic | L-alanyl-L-aspartate [periplasm] + ATP [cytosol] + H2O [cytosol] => ADP [cytosol] + L-alanyl-L-aspartate [cytosol] + H+ [cytosol] + phosphate [cytosol] | several | - | - | -
L-alanyl-L-glutamine diffusion extracellular to periplasm | L-alanyl-L-glutamine [extracellular space] <=> L-alanyl-L-glutamine [periplasm] | several | - | - | -
L-alanyl-L-glutamine transport via ABC system, periplasmatic | L-alanyl-L-glutamine [periplasm] + ATP [cytosol] + H2O [cytosol] => ADP [cytosol] + L-alanyl-L-glutamine [cytosol] + H+ [cytosol] + phosphate [cytosol] | several | - | - | -
L-alanyl-L-glutamate diffusion extracellular to periplasm | L-alanyl-L-glutamate [extracellular space] <=> L-alanyl-L-glutamate [periplasm] | several | - | - | -
L-alanyl-L-glutamate transport via ABC system, periplasmatic | L-alanyl-L-glutamate [periplasm] + ATP [cytosol] + H2O [cytosol] => ADP [cytosol] + L-alanyl-L-glutamate [cytosol] + H+ [cytosol] + phosphate [cytosol] | several | - | - | -
L-alanylglycine diffusion extracellular to periplasm | L-alanylglycine [extracellular space] <=> L-alanylglycine [periplasm] | several | - | - | -
L-alanylglycine transport via ABC system, periplasmatic | L-alanylglycine [periplasm] + ATP [cytosol] + H2O [cytosol] => ADP [cytosol] + L-alanylglycine [cytosol] + H+ [cytosol] + phosphate [cytosol] | several | - | - | -
L-alanyl-L-histidine diffusion extracellular to periplasm | L-alanyl-L-histidine [extracellular space] <=> L-alanyl-L-histidine [periplasm] | several | - | - | -
L-alanyl-L-histidine transport via ABC system, periplasmatic | L-alanyl-L-histidine [periplasm] + ATP [cytosol] + H2O [cytosol] => ADP [cytosol] + L-alanyl-L-histidine [cytosol] + H+ [cytosol] + phosphate [cytosol] | several | - | - | -
L-alanyl-L-leucine diffusion extracellular to periplasm | L-alanyl-L-leucine [extracellular space] <=> L-alanyl-L-leucine [periplasm] | several | - | - | -
L-alanyl-L-leucine transport via ABC system, periplasmatic | L-alanyl-L-leucine [periplasm] + ATP [cytosol] + H2O [cytosol] => ADP [cytosol] + L-alanyl-L-leucine [cytosol] + H+ [cytosol] + phosphate [cytosol] | several | - | - | -
L-alanyl-L-threonine diffusion extracellular to periplasm | L-alanyl-L-threonine [extracellular space] <=> L-alanyl-L-threonine [periplasm] | several | - | - | -
L-alanyl-L-threonine transport via ABC system, periplasmatic | L-alanyl-L-threonine [periplasm] + ATP [cytosol] + H2O [cytosol] => ADP [cytosol] + L-alanyl-L-threonine [cytosol] + H+ [cytosol] + phosphate [cytosol] | several | - | - | -
D-alanine diffusion extracellular to periplasm | D-alanine [extracellular space] <=> D-alanine [periplasm] | several | - | - | -
D-alanine transport in via proton symport (periplasm) | D-alanine [periplasm] + H+ [periplasm] => D-alanine [cytosol] + H+ [cytosol] | several | - | - | -
L-alanine diffusion extracellular to periplasm | L-alanine [extracellular space] <=> L-alanine [periplasm] | several | - | - | -
L-Alanine Reversible Transport via Proton Symport, periplasmatic | L-alanine [periplasm] + H+ [periplasm] <=> L-alanine [cytosol] + H+ [cytosol] | several | - | - | -
Allantoin diffusion extracellular to periplasm | Allantoin [extracellular space] <=> Allantoin [periplasm] | several | - | - | -
Allatoin transport in via proton symport, periplasmatic | Allantoin [periplasm] + H+ [periplasm] <=> Allantoin [cytosol] + H+ [cytosol] | several | - | - | -
L-arabinose diffusion extracellular to periplasm | L-arabinose [extracellular space] <=> L-arabinose [periplasm] | several | - | - | -
L-arabinose transport via ABC system, periplasmatic | L-arabinose [periplasm] + ATP [cytosol] + H2O [cytosol] => ADP [cytosol] + L-arabinose [cytosol] + H+ [cytosol] + phosphate [cytosol] | several | 3.6.3.17 | - | -
Arbutin diffusion extracellular to periplasm | Arbutin [extracellular space] <=> Arbutin [periplasm] | several | - | - | -
arbutin transport via PEP:Pyr PTS, periplasmatic | Arbutin [periplasm] + Phosphoenolpyruvate [cytosol] => Arbutin 6-phosphate [cytosol] + Pyruvate [cytosol] | several | - | - | -
L-arginine diffusion extracellular to periplasm | L-arginine [extracellular space] <=> L-arginine [periplasm] | several | - | - | -
L-arginine transport via ABC system, periplasmatic | L-arginine [periplasm] + ATP [cytosol] + H2O [cytosol] => ADP [cytosol] + L-arginine [cytosol] + H+ [cytosol] + phosphate [cytosol] | several | 3.6.3.21 | - | -
Y+Lat2 Utilized Transport, periplasmatic | L-arginine [periplasm] + Ornithine [cytosol] <=> L-arginine [cytosol] + Ornithine [periplasm] | several | - | - | -
ornithine transport via ABC system, periplasmatic | ATP [cytosol] + H2O [cytosol] + Ornithine [periplasm] => ADP [cytosol] + H+ [cytosol] + Ornithine [cytosol] + phosphate [cytosol] | several | 3.6.3.21 | - | -
putrescine/ornithine antiporter, periplasmatic | Ornithine [cytosol] + Putrescine [periplasm] <=> Ornithine [periplasm] + Putrescine [cytosol] | several | - | - | -
Ornithine diffusion extracellular to periplasm | Ornithine [extracellular space] <=> Ornithine [periplasm] | several | - | - | -
putrescine excretion (cytosol to extracellular), periplasmatic | Putrescine [cytosol] => Putrescine [periplasm] | several | - | - | -
Putrescine-ABC transport, periplasmatic | ATP [cytosol] + H2O [cytosol] + Putrescine [periplasm] => ADP [cytosol] + H+ [cytosol] + phosphate [cytosol] + Putrescine [cytosol] | several | 3.6.3.31 | - | -
putrescine transport in via proton symport, periplasmatic | H+ [periplasm] + Putrescine [periplasm] => H+ [cytosol] + Putrescine [cytosol] | several | - | - | -
Putrescine diffusion extracellular to periplasm | Putrescine [extracellular space] <=> Putrescine [periplasm] | several | - | - | -
L-asparagine diffusion extracellular to periplasm | L-asparagine [extracellular space] <=> L-asparagine [periplasm] | several | - | - | -
L-asparagine reversible transport via proton symport, periplasmatic | L-asparagine [periplasm] + H+ [periplasm] <=> L-asparagine [cytosol] + H+ [cytosol] | several | - | - | -
L-aspartate diffusion extracellular to periplasm | L-aspartate [extracellular space] <=> L-aspartate [periplasm] | several | - | - | -
L-aspartate transport via ABC system, periplasmatic | L-aspartate [periplasm] + ATP [cytosol] + H2O [cytosol] => ADP [cytosol] + L-aspartate [cytosol] + H+ [cytosol] + phosphate [cytosol] | several | 3.6.3.21 | - | -
Aspartate transport via proton symport (2 H) irreversible, periplasmatic | L-aspartate [periplasm] + 2 H+ [periplasm] => L-aspartate [cytosol] + 2 H+ [cytosol] | several | - | - | -
L-asparate transport via proton symport (3 H), periplasmatic | L-aspartate [periplasm] + 3 H+ [periplasm] => L-aspartate [cytosol] + 3 H+ [cytosol] | several | - | - | -
Biotin diffusion extracellular to periplasm | Biotin [extracellular space] <=> Biotin [periplasm] | several | - | - | -
Biotin uptake via permease (reversible), periplasmatic | Biotin [periplasm] <=> Biotin [cytosol] | several | - | - | -
butanesulfonate diffusion extracellular to periplasm | butanesulfonate [extracellular space] <=> butanesulfonate [periplasm] | several | - | - | -
butanesulfonate transport via ABC system, periplasmatic | ATP [cytosol] + butanesulfonate [periplasm] + H2O [cytosol] => ADP [cytosol] + butanesulfonate [cytosol] + H+ [cytosol] + phosphate [cytosol] | several | - | - | -
butyrate diffusion extracellular to periplasm | Butyrate [extracellular space] <=> Butyrate [periplasm] | several | - | - | -
Butyrate Transport via Proton Symport, Reversible, periplasmatic | Butyrate [periplasm] + H+ [periplasm] <=> Butyrate [cytosol] + H+ [cytosol] | several | - | - | -
Benzamide transport via proton symport, periplasm | Benzamide [periplasm] + H+ [periplasm] <=> Benzamide [cytosol] + H+ [cytosol] | several | - | - | -
beta-glucuronidase reaction product export Benzoate, periplasmatic | benzoate [cytosol] => benzoate [periplasm] | several | - | - | -
benzoate diffusion extracellular to periplasm | benzoate [extracellular space] <=> benzoate [periplasm] | several | - | - | -
chenodeoxycholate diffusion extracellular to periplasm | chenodeoxycholate [extracellular space] <=> chenodeoxycholate [periplasm] | several | - | - | -
Bile acid transport, chenodeoxycholate, periplasmatic | chenodeoxycholate [periplasm] + H+ [periplasm] <=> chenodeoxycholate [cytosol] + H+ [cytosol] | several | - | - | -
calcium(2+) diffusion extracellular to periplasm | calcium(2+) [extracellular space] <=> calcium(2+) [periplasm] | several | 3.6.3.8 | - | -
Calcium transport via proton antiport, irreversible, periplasmatic | calcium(2+) [periplasm] + H+ [cytosol] => calcium(2+) [cytosol] + H+ [periplasm] | several | - | - | -
Cob(I)alamin diffusion extracellular to periplasm | Cob(I)alamin [extracellular space] <=> Cob(I)alamin [periplasm] | several | - | - | -
Cob(1)alamin transport via ABC system, periplasmatic | ATP [cytosol] + Cob(I)alamin [periplasm] + H2O [cytosol] => ADP [cytosol] + Cob(I)alamin [cytosol] + H+ [cytosol] + phosphate [cytosol] | several | 3.6.3.33 | - | -
Cobalamin secretion, periplasmatic | Cob(I)alamin [cytosol] => Cob(I)alamin [periplasm] | several | - | - | -
Cob(II)alamin diffusion extracellular to periplasm | Cob(II)alamin [extracellular space] <=> Cob(II)alamin [periplasm] | several | - | - | -
Cob(II)alamin transport via ABC system, periplasmatic | ATP [cytosol] + Cob(II)alamin [periplasm] + H2O [cytosol] => ADP [cytosol] + Cob(II)alamin [cytosol] + H+ [cytosol] + phosphate [cytosol] | several | - | - | -
cadmium transport out via ABC system, periplasmatic | ATP [cytosol] + Cadmium [cytosol] + H2O [cytosol] => ADP [cytosol] + Cadmium [periplasm] + H+ [cytosol] + phosphate [cytosol] | several | - | - | -
Cadmium diffusion extracellular to periplasm | Cadmium [extracellular space] <=> Cadmium [periplasm] | several | - | - | -
cellobiose diffusion extracellular to periplasm | cellobiose [extracellular space] <=> cellobiose [periplasm] | several | - | - | -
cellobiose transport via PEPPyr PTS, periplasmatic | cellobiose [periplasm] + Phosphoenolpyruvate [cytosol] => 6-Phospho-beta-D-glucosyl-(1,4)-D-glucose [cytosol] + Pyruvate [cytosol] | several | - | - | -
L-cysteinylglycine diffusion extracellular to periplasm | L-cysteinylglycine [extracellular space] <=> L-cysteinylglycine [periplasm] | several | - | - | -
L-cysteinylglycine transport via ABC system, periplasmatic | ATP [cytosol] + L-cysteinylglycine [periplasm] + H2O [cytosol] => ADP [cytosol] + L-cysteinylglycine [cytosol] + H+ [cytosol] + phosphate [cytosol] | several | - | - | -
Cholate diffusion extracellular to periplasm | Cholate [extracellular space] <=> Cholate [periplasm] | several | - | - | -
Bile acid transport, cholate, periplasmatic | Cholate [periplasm] + H+ [periplasm] <=> Cholate [cytosol] + H+ [cytosol] | several | - | - | -
Choline diffusion extracellular to periplasm | Choline [extracellular space] <=> Choline [periplasm] | several | - | - | -
choline transport via proton symport, reversible, periplasmatic | Choline [periplasm] + H+ [periplasm] <=> Choline [cytosol] + H+ [cytosol] | several | - | - | -
Citrate diffusion extracellular to periplasm | Citrate [extracellular space] <=> Citrate [periplasm] | several | - | - | -
Citrate transport via succinate antiport, periplasmatic | Citrate [periplasm] + Succinate [cytosol] <=> Citrate [cytosol] + Succinate [periplasm] | several | - | - | -
succinate transport via proton symport (2 H), periplasmatic | 2 H+ [periplasm] + Succinate [periplasm] => 2 H+ [cytosol] + Succinate [cytosol] | several | - | - | -
Succintate transport via proton symport (3 H), periplasmatic | 3 H+ [periplasm] + Succinate [periplasm] => 3 H+ [cytosol] + Succinate [cytosol] | several | - | - | -
Succinate diffusion extracellular to periplasm | Succinate [extracellular space] <=> Succinate [periplasm] | several | - | - | -
iron (III) dicitrate transport via ABC system, periplasmatic | ATP [cytosol] + 2 Citrate [periplasm] + Fe3+ [periplasm] + H2O [cytosol] => ADP [cytosol] + 2 Citrate [cytosol] + Fe3+ [cytosol] + H+ [cytosol] + phosphate [cytosol] | several | - | - | -
Chloride diffusion extracellular to periplasm | Chloride [extracellular space] <=> Chloride [periplasm] | several | - | - | -
Major Facilitator(MFS) TCDB:2.A.1.14.6, periplasmatic | Chloride [periplasm] <=> Chloride [cytosol] | several | - | - | -
carbon dioxide diffusion extracellular to periplasm | CO2 [extracellular space] <=> CO2 [periplasm] | several | - | - | -
CO2 Transporter via Diffusion, periplasmatic | CO2 [periplasm] <=> CO2 [cytosol] | several | - | - | -
Co2+ diffusion extracellular to periplasm | Co2+ [extracellular space] <=> Co2+ [periplasm] | several | - | - | -
cobalt transport in/out via permease (no H+), periplasmatic | Co2+ [cytosol] <=> Co2+ [periplasm] | several | - | - | -
L-Carnitine diffusion extracellular to periplasm | L-Carnitine [extracellular space] <=> L-Carnitine [periplasm] | several | - | - | -
Carnitine/butyrobetaine antiporter, periplasmatic | L-Carnitine [periplasm] + gamma-butyrobetaine [cytosol] <=> L-Carnitine [cytosol] + gamma-butyrobetaine [periplasm] | several | - | - | -
gamma-butyrobetaine diffusion extracellular to periplasm | gamma-butyrobetaine [extracellular space] <=> gamma-butyrobetaine [periplasm] | several | - | - | -
cytosine diffusion extracellular to periplasm | cytosine [extracellular space] <=> cytosine [periplasm] | several | - | - | -
cytosine transport in via proton symport, periplasmatic | cytosine [periplasm] + H+ [periplasm] => cytosine [cytosol] + H+ [cytosol] | several | - | - | -
crotonobetaine diffusion extracellular to periplasm | crotonobetaine [extracellular space] <=> crotonobetaine [periplasm] | several | - | - | -
Crotonobetaine transport, periplasmatic | crotonobetaine [cytosol] => crotonobetaine [periplasm] | several | - | - | -
Cu2+ diffusion extracellular to periplasm | Cu2+ [extracellular space] <=> Cu2+ [periplasm] | several | - | - | -
Copper transport via ABC system, periplasmatic | ATP [cytosol] + Cu2+ [periplasm] + H2O [cytosol] => ADP [cytosol] + Cu2+ [cytosol] + H+ [cytosol] + phosphate [cytosol] | several | - | - | -
Copper export via ATPase, periplasmatic | ATP [cytosol] + Cu2+ [cytosol] + H2O [cytosol] => ADP [cytosol] + Cu2+ [periplasm] + H+ [cytosol] + phosphate [cytosol] | several | - | - | -
Cytidine diffusion extracellular to periplasm | Cytidine [extracellular space] <=> Cytidine [periplasm] | several | - | - | -
Cytidine Transport in via Proton Symport, Reversible, periplasmatic | Cytidine [periplasm] + H+ [periplasm] <=> Cytidine [cytosol] + H+ [cytosol] | several | - | - | -
2-deoxyadenosine diffusion extracellular to periplasm | 2-deoxyadenosine [extracellular space] <=> 2-deoxyadenosine [periplasm] | several | - | - | -
deoxyadenosine transport in via proton symport reversible, periplasmatic | 2-deoxyadenosine [periplasm] + H+ [periplasm] <=> 2-deoxyadenosine [cytosol] + H+ [cytosol] | several | - | - | -
Deoxycytidine diffusion extracellular to periplasm | Deoxycytidine [extracellular space] <=> Deoxycytidine [periplasm] | several | - | - | -
deoxycytidine transport in via proton symport reversible, periplasmatic | Deoxycytidine [periplasm] + H+ [periplasm] <=> Deoxycytidine [cytosol] + H+ [cytosol] | several | - | - | -
Deoxyguanosine diffusion extracellular to periplasm | Deoxyguanosine [extracellular space] <=> Deoxyguanosine [periplasm] | several | - | - | -
deoxyguanosine transport in via proton symport, periplasmatic | Deoxyguanosine [periplasm] + H+ [periplasm] => Deoxyguanosine [cytosol] + H+ [cytosol] | several | - | - | -
Deoxyinosine diffusion extracellular to periplasm | Deoxyinosine [extracellular space] <=> Deoxyinosine [periplasm] | several | - | - | -
deoxyinosine transport in via proton symport, periplasmatic | Deoxyinosine [periplasm] + H+ [periplasm] => Deoxyinosine [cytosol] + H+ [cytosol] | several | - | - | -
Dimethylamine diffusion extracellular to periplasm | Dimethylamine [extracellular space] <=> Dimethylamine [periplasm] | several | - | - | -
Dimethylamine transport via proton symport, reversible, periplasmatic | Dimethylamine [periplasm] + H+ [periplasm] <=> Dimethylamine [cytosol] + H+ [cytosol] | several | - | - | -
2-deoxy-D-ribose diffusion extracellular to periplasm | 2-deoxy-D-ribose [extracellular space] <=> 2-deoxy-D-ribose [periplasm] | several | - | - | -
Deoxyribose transport via ABC system, periplasmatic | ATP [cytosol] + 2-deoxy-D-ribose [periplasm] + H2O [cytosol] => ADP [cytosol] + 2-deoxy-D-ribose [cytosol] + H+ [cytosol] + phosphate [cytosol] | several | - | - | -
Deoxyuridine diffusion extracellular to periplasm | Deoxyuridine [extracellular space] <=> Deoxyuridine [periplasm] | several | - | - | -
deoxyuridine transport in via proton symport, periplasmatic | Deoxyuridine [periplasm] + H+ [periplasm] => Deoxyuridine [cytosol] + H+ [cytosol] | several | - | - | -
etha[c] diffusion extracellular to periplasm | Ethanolamine [extracellular space] <=> Ethanolamine [periplasm] | several | - | - | -
Ethanolamine transport in via proton symport, periplasmatic | Ethanolamine [periplasm] + H+ [periplasm] => Ethanolamine [cytosol] + H+ [cytosol] | several | - | - | -
ethanesulfonate diffusion extracellular to periplasm | ethanesulfonate [extracellular space] <=> ethanesulfonate [periplasm] | several | - | - | -
ethanesulfonate transport via ABC system, periplasmatic | ATP [cytosol] + ethanesulfonate [periplasm] + H2O [cytosol] => ADP [cytosol] + ethanesulfonate [cytosol] + H+ [cytosol] + phosphate [cytosol] | several | - | - | -
ethanol diffusion extracellular to periplasm | Ethanol [extracellular space] <=> Ethanol [periplasm] | several | - | - | -
ethanol reversible transport via proton symport, periplasmatic | Ethanol [periplasm] + H+ [periplasm] <=> Ethanol [cytosol] + H+ [cytosol] | several | - | - | -
formaldehyde diffusion extracellular to periplasm | formaldehyde [extracellular space] <=> formaldehyde [periplasm] | several | - | - | -
Free Diffusion, periplasmatic | formaldehyde [periplasm] <=> formaldehyde [cytosol] | several | - | - | -
Fe2+ diffusion extracellular to periplasm | Fe2+ [extracellular space] <=> Fe2+ [periplasm] | several | - | - | -
iron (II) transport via ABC system, periplasmatic | ATP [cytosol] + Fe2+ [periplasm] + H2O [cytosol] => ADP [cytosol] + Fe2+ [cytosol] + H+ [cytosol] + phosphate [cytosol] | several | - | - | -
Fe3+ diffusion extracellular to periplasm | Fe3+ [extracellular space] <=> Fe3+ [periplasm] | several | - | - | -
iron (III) transport via ABC system, periplasmatic | ATP [cytosol] + Fe3+ [periplasm] + H2O [cytosol] => ADP [cytosol] + Fe3+ [cytosol] + H+ [cytosol] + phosphate [cytosol] | several | 3.6.3.30 | - | -
iron III transport, periplasmatic | Fe3+ [periplasm] => Fe3+ [cytosol] | several | - | - | -
Ferrichrome diffusion extracellular to periplasm | Ferrichrome [extracellular space] <=> Ferrichrome [periplasm] | several | - | - | -
Ferrichrome transport via ABC module, periplasmatic | ATP [cytosol] + Ferrichrome [periplasm] + H2O [cytosol] => ADP [cytosol] + Ferrichrome [cytosol] + H+ [cytosol] + phosphate [cytosol] | several | 3.6.3.34 | - | -
Folate secretion, periplasmatic | Folate [cytosol] => Folate [periplasm] | several | - | - | -
Folate diffusion extracellular to periplasm | Folate [extracellular space] <=> Folate [periplasm] | several | - | - | -
Formate diffusion extracellular to periplasm | Formate [extracellular space] <=> Formate [periplasm] | several | - | - | -
formate transport in via proton symport, periplasmatic | Formate [periplasm] + H+ [periplasm] <=> Formate [cytosol] + H+ [cytosol] | several | - | - | -
D-Fructuronate diffusion extracellular to periplasm | D-Fructuronate [extracellular space] <=> D-Fructuronate [periplasm] | several | - | - | -
D-fructuronate transport via proton symport, reversible, periplasmatic | D-Fructuronate [periplasm] + H+ [periplasm] <=> D-Fructuronate [cytosol] + H+ [cytosol] | several | - | - | -
D-Fructose diffusion extracellular to periplasm | D-Fructose [extracellular space] <=> D-Fructose [periplasm] | several | - | - | -
D-fructose transport via PEP:Pyr PTS, periplasmatic | D-Fructose [periplasm] + Phosphoenolpyruvate [cytosol] => D-Fructose 1-phosphate [cytosol] + Pyruvate [cytosol] | several | - | - | -
L-Fucose 1-phosphate diffusion extracellular to periplasm | L-Fucose 1-phosphate [extracellular space] <=> L-Fucose 1-phosphate [periplasm] | several | - | - | -
Fucose 1-phosphate transport via phosphate antiport, periplasmatic | L-Fucose 1-phosphate [periplasm] + 2 phosphate [cytosol] <=> L-Fucose 1-phosphate [cytosol] + 2 phosphate [periplasm] | several | - | - | -
Fumarate diffusion extracellular to periplasm | Fumarate [extracellular space] <=> Fumarate [periplasm] | several | - | - | -
Fumarate transport via proton symport (2 H), periplasmatic | Fumarate [periplasm] + 2 H+ [periplasm] => Fumarate [cytosol] + 2 H+ [cytosol] | several | - | - | -
Fumarate transport via diffusion, periplasmatic | Fumarate [cytosol] <=> Fumarate [periplasm] | several | - | - | -
fumarate irreversible transport via symport, periplasmatic | Fumarate [periplasm] + H+ [periplasm] => Fumarate [cytosol] + H+ [cytosol] | several | - | - | -
D-Glucose 6-phosphate diffusion extracellular to periplasm | D-Glucose 6-phosphate [extracellular space] <=> D-Glucose 6-phosphate [periplasm] | several | - | - | -
Glucose-6-phosphate transport via phosphate antiport, periplasmatic | D-Glucose 6-phosphate [periplasm] + 2 phosphate [cytosol] => D-Glucose 6-phosphate [cytosol] + 2 phosphate [periplasm] | several | - | - | -
D-Galactonate diffusion extracellular to periplasm | D-Galactonate [extracellular space] <=> D-Galactonate [periplasm] | several | - | - | -
D-galactonate transport via proton symport, reversible, periplasmatic | D-Galactonate [periplasm] + H+ [periplasm] <=> D-Galactonate [cytosol] + H+ [cytosol] | several | - | - | -
D-Galactarate diffusion extracellular to periplasm | D-Galactarate [extracellular space] <=> D-Galactarate [periplasm] | several | - | - | -
galactarate transport in via proton symport, periplasmatic | D-Galactarate [periplasm] + H+ [periplasm] <=> D-Galactarate [cytosol] + H+ [cytosol] | several | - | - | -
galactitol diffusion extracellular to periplasm | galactitol [extracellular space] <=> galactitol [periplasm] | several | - | - | -
Galactitol transport via PEP:Pyr PTS, periplasmatic | galactitol [periplasm] + Phosphoenolpyruvate [cytosol] => Galactitol 1-phosphate [cytosol] + Pyruvate [cytosol] | several | - | - | -
galacturonate transport in via proton symport, periplasmatic | D-Galacturonate [cytosol] + H+ [cytosol] <=> D-Galacturonate [periplasm] + H+ [periplasm] | several | - | - | -
D-Galacturonate diffusion extracellular to periplasm | D-Galacturonate [extracellular space] <=> D-Galacturonate [periplasm] | several | - | - | -
D-Galactose diffusion extracellular to periplasm | D-Galactose [extracellular space] <=> D-Galactose [periplasm] | several | - | - | -
D-galactose transport via ABC system, periplasmatic | ATP [cytosol] + D-Galactose [periplasm] + H2O [cytosol] => ADP [cytosol] + D-Galactose [cytosol] + H+ [cytosol] + phosphate [cytosol] | several | 3.6.3.17 | - | -
D-Galactose Transport via Proton Symport, periplasmatic | D-Galactose [periplasm] + 2 H+ [periplasm] <=> D-Galactose [cytosol] + 2 H+ [cytosol] | several | - | - | -
D-Glucosamine diffusion extracellular to periplasm | D-Glucosamine [extracellular space] <=> D-Glucosamine [periplasm] | several | - | - | -
D-glucosamine transport via PEP:Pyr PTS, periplasmatic | D-Glucosamine [periplasm] + Phosphoenolpyruvate [cytosol] => D-Glucosamine 6-phosphate [cytosol] + Pyruvate [cytosol] | several | - | - | -
gamma-butyrobetaine transport, periplasmatic | gamma-butyrobetaine [cytosol] => gamma-butyrobetaine [periplasm] | several | - | - | -
D-gluconate diffusion extracellular to periplasm | D-gluconate [extracellular space] <=> D-gluconate [periplasm] | several | - | - | -
D-gluconate transport via proton symport, reversible, periplasmatic | D-gluconate [periplasm] + H+ [periplasm] <=> D-gluconate [cytosol] + H+ [cytosol] | several | - | - | -
D-glucarate(2-) diffusion extracellular to periplasm | D-glucarate(2-) [extracellular space] <=> D-glucarate(2-) [periplasm] | several | - | - | -
glucarate transport in via proton symport, periplasmatic | D-glucarate(2-) [periplasm] + H+ [periplasm] <=> D-glucarate(2-) [cytosol] + H+ [cytosol] | several | - | - | -
D-glucuronate diffusion extracellular to periplasm | D-glucuronate [extracellular space] <=> D-glucuronate [periplasm] | several | - | - | -
glucuronate transport in via proton symport, periplasmatic | D-glucuronate [periplasm] + H+ [periplasm] <=> D-glucuronate [cytosol] + H+ [cytosol] | several | - | - | -
D-glucose diffusion extracellular to periplasm | D-glucose [extracellular space] <=> D-glucose [periplasm] | several | - | - | -
D-glucose transport via ABC system, periplasmatic | ATP [cytosol] + D-glucose [periplasm] + H2O [cytosol] => ADP [cytosol] + D-glucose [cytosol] + H+ [cytosol] + phosphate [cytosol] | several | 3.6.3.17 | - | -
D-glucose transport via PEP:Pyr PTS, periplasmatic | D-glucose [periplasm] + Phosphoenolpyruvate [cytosol] => D-Glucose 6-phosphate [cytosol] + Pyruvate [cytosol] | several | - | - | -
D-glucose transport in via proton symport, periplasmatic | D-glucose [periplasm] + H+ [periplasm] => D-glucose [cytosol] + H+ [cytosol] | several | - | - | -
L-glutamine diffusion extracellular to periplasm | L-glutamine [extracellular space] <=> L-glutamine [periplasm] | several | - | - | -
L-glutamine transport via ABC system, periplasmatic | ATP [cytosol] + L-glutamine [periplasm] + H2O [cytosol] => ADP [cytosol] + L-glutamine [cytosol] + H+ [cytosol] + phosphate [cytosol] | several | 3.6.3.21 | - | -
L-glutamine reversible transport via proton symport, periplasmatic | L-glutamine [periplasm] + H+ [periplasm] <=> L-glutamine [cytosol] + H+ [cytosol] | several | - | - | -
L-glutamate diffusion extracellular to periplasm | L-glutamate [extracellular space] <=> L-glutamate [periplasm] | several | - | - | -
L-glutamate transport via ABC system, periplasmatic | ATP [cytosol] + L-glutamate [periplasm] + H2O [cytosol] => ADP [cytosol] + L-glutamate [cytosol] + H+ [cytosol] + phosphate [cytosol] | several | 3.6.3.21 | - | -
L-glutamate transport in via proton symport, periplasmatic | L-glutamate [periplasm] + H+ [periplasm] => L-glutamate [cytosol] + H+ [cytosol] | several | - | - | -
Major Facilitator (Mfs) Tcdb:2.A.18.6.3, periplasmatic | L-glutamate [periplasm] + Sodium [periplasm] => L-glutamate [cytosol] + Sodium [cytosol] | several | - | - | -
Glycyl-L-asparagine diffusion extracellular to periplasm | Glycyl-L-asparagine [extracellular space] <=> Glycyl-L-asparagine [periplasm] | several | - | - | -
Glycyl-L-asparagine transport via ABC system, periplasmatic | ATP [cytosol] + Glycyl-L-asparagine [periplasm] + H2O [cytosol] => ADP [cytosol] + Glycyl-L-asparagine [cytosol] + H+ [cytosol] + phosphate [cytosol] | several | - | - | -
Glycyl-L-aspartate diffusion extracellular to periplasm | Glycyl-L-aspartate [extracellular space] <=> Glycyl-L-aspartate [periplasm] | several | - | - | -
Glycyl-L-aspartate transport via ABC system, periplasmatic | ATP [cytosol] + Glycyl-L-aspartate [periplasm] + H2O [cytosol] => ADP [cytosol] + Glycyl-L-aspartate [cytosol] + H+ [cytosol] + phosphate [cytosol] | several | - | - | -
glycine betaine diffusion extracellular to periplasm | glycine betaine [extracellular space] <=> glycine betaine [periplasm] | several | - | - | -
Glycine betaine transport via ABC system, periplasmatic | ATP [cytosol] + glycine betaine [periplasm] + H2O [cytosol] => ADP [cytosol] + glycine betaine [cytosol] + H+ [cytosol] + phosphate [cytosol] | several | - | - | -
Glycine betaine transport via proton symport, reversible, periplasmatic | glycine betaine [periplasm] + H+ [periplasm] <=> glycine betaine [cytosol] + H+ [cytosol] | several | - | - | -
Glycerol 3-phosphate diffusion extracellular to periplasm | Glycerol 3-phosphate [extracellular space] <=> Glycerol 3-phosphate [periplasm] | several | - | - | -
sn-Glycerol 3-phosphate transport via ABC system, periplasmatic | ATP [cytosol] + Glycerol 3-phosphate [periplasm] + H2O [cytosol] => ADP [cytosol] + Glycerol 3-phosphate [cytosol] + H+ [cytosol] + phosphate [cytosol] | several | 3.6.3.20 | - | -
glycerol-3-phosphate transport in via proton symport irreversible, periplasmatic | Glycerol 3-phosphate [periplasm] + H+ [periplasm] => Glycerol 3-phosphate [cytosol] + H+ [cytosol] | several | - | - | -
glycolate diffusion extracellular to periplasm | glycolate [extracellular space] <=> glycolate [periplasm] | several | - | - | -
glycolate transport via proton symport, reversible, periplasmatic | glycolate [periplasm] + H+ [periplasm] <=> glycolate [cytosol] + H+ [cytosol] | several | - | - | -
Gly-Cys diffusion extracellular to periplasm | Gly-Cys [extracellular space] <=> Gly-Cys [periplasm] | several | - | - | -
Gly-Cys ABC transporter, periplasmatic | ATP [cytosol] + Gly-Cys [periplasm] + H2O [cytosol] => ADP [cytosol] + Gly-Cys [cytosol] + H+ [cytosol] + phosphate [cytosol] | several | - | - | -
Glycerol diffusion extracellular to periplasm | Glycerol [extracellular space] <=> Glycerol [periplasm] | several | - | - | -